A KEGG organism pathway
Organism: Chryseobacterium nepalense (Prokaryotes > Bacteria > Bacteroidota > Chryseobacterium)
The steps and any description are KEGG's general ones. This genome's genes are matched to them by orthology.

Reaction sequence 1 (genes listed for only part of it):
Step 1: L-Glutamate => N-Acetyl-L-glutamate. Reaction R00259. No gene is listed for this step.
Step 2: N-Acetyl-L-glutamate => N-Acetyl-L-glutamate 5-phosphate. ATP + N-Acetyl-L-glutamate <=> ADP + N-Acetyl-L-glutamate 5-phosphate (R02649, EC 2.7.2.8). Catalysed by acetylglutamate kinase: argB (M0D58_00430).
Step 3: N-Acetyl-L-glutamate 5-phosphate => N-Acetyl-L-glutamate 5-semialdehyde. N-Acetyl-L-glutamate 5-semialdehyde + Orthophosphate + NADP+ <=> N-Acetyl-L-glutamate 5-phosphate + NADPH + H+ (R03443, EC 1.2.1.38). Catalysed by N-acetyl-gamma-glutamyl-phosphate reductase: argC (M0D58_00415).
Step 4: N-Acetyl-L-glutamate 5-semialdehyde => N-Acetylornithine. N-Acetylornithine + 2-Oxoglutarate <=> N-Acetyl-L-glutamate 5-semialdehyde + L-Glutamate (R02283, EC 2.6.1.11). Catalysed by acetylornithine/N-succinyldiaminopimelate aminotransferase: M0D58_00420, M0D58_15170.
Step 5: N-Acetylornithine + Carbamoyl phosphate => N-Acetyl-L-citrulline. Reaction R07245. No gene is listed for this step.
Step 6: N-Acetyl-L-citrulline => L-Citrulline. N-Acetyl-L-citrulline + H2O <=> Acetate + L-Citrulline (R09107, EC 3.5.1.16). Catalysed by acetylornithine deacetylase: M0D58_00435.
Step 7: L-Citrulline + L-Aspartate => N-(L-Arginino)succinate. ATP + L-Citrulline + L-Aspartate <=> AMP + Diphosphate + N-(L-Arginino)succinate (R01954, EC 6.3.4.5). Catalysed by argininosuccinate synthase: argG (M0D58_00410).
Step 8: N-(L-Arginino)succinate => L-Arginine + Fumarate. N-(L-Arginino)succinate <=> Fumarate + L-Arginine (R01086, EC 4.3.2.1). Catalysed by argininosuccinate lyase: argH (M0D58_00440).

Reaction sequence 2 (genes listed for only part of it):
Step 1: Ammonia => L-Glutamine. ATP + L-Glutamate + Ammonia <=> ADP + Orthophosphate + L-Glutamine (R00253, EC 6.3.1.2). Catalysed by glutamine synthetase: M0D58_12145.
Step 2: L-Glutamine => Carbamoyl phosphate. 2 ATP + L-Glutamine + HCO3- + H2O <=> 2 ADP + Orthophosphate + L-Glutamate + Carbamoyl phosphate (R00575, EC 6.3.5.5). Catalysed by carbamoyl-phosphate synthase large subunit: carB (M0D58_00465), M0D58_12760; carbamoyl-phosphate synthase small subunit: M0D58_00460.
Step 3: Carbamoyl phosphate => L-Citrulline. Reaction R01398. No gene is listed for this step.
Step 4: L-Citrulline => N-(L-Arginino)succinate. Reaction R01954 (argG), as in step 7 of reaction sequence 1.
Step 5: N-(L-Arginino)succinate => L-Arginine. Reaction R01086 (argH), as in step 8 of reaction sequence 1.
Step 6: L-Arginine => CO2 + Ammonia. Reaction R13308. No gene is listed for this step.

Further reactions:
* N-Acetylornithine => L-Ornithine. N-Acetylornithine + H2O <=> Acetate + L-Ornithine (R00669, EC 3.5.1.16). Catalysed by acetylornithine deacetylase: M0D58_00435.
* L-Glutamate <=> Ammonia. L-Glutamate + NADP+ + H2O <=> 2-Oxoglutarate + Ammonia + NADPH + H+ (R00248, EC 1.4.1.4). Catalysed by glutamate dehydrogenase (NADP+): gdhA (M0D58_10520).
* L-Glutamine => Ammonia. L-Glutamine + H2O <=> L-Glutamate + Ammonia (R00256, EC 6.3.5.5). Catalysed by carbamoyl-phosphate synthase large subunit: carB, M0D58_12760; carbamoyl-phosphate synthase small subunit: M0D58_00460.
* 2-Oxoglutarate => L-Glutamate. L-Aspartate + 2-Oxoglutarate <=> Oxaloacetate + L-Glutamate (R00355, EC 2.6.1.1). Catalysed by aspartate aminotransferase: M0D58_01925, M0D58_03325, M0D58_14895.

Compounds on the reference map, across all species:
CO2; Ammonia; L-Glutamate; 2-Oxoglutarate; L-Aspartate; L-Arginine; L-Glutamine; L-Ornithine; Urea; Fumarate; Carbamoyl phosphate; L-Citrulline; N-Acetylornithine; N-Acetyl-L-glutamate; Urea-1-carboxylate; N-Acetyl-L-glutamate 5-semialdehyde; N-(L-Arginino)succinate; N-Acetyl-L-glutamate 5-phosphate; N-Acetyl-L-citrulline; LysW-L-glutamate; LysW-L-glutamyl 5-phosphate; LysW-L-glutamate 5-semialdehyde; LysW-L-ornithine

The pathway described above: Arginine biosynthesis - Chryseobacterium nepalense
KEGG pathway cnp00220
Class: Metabolism > Amino acid metabolism

Related pathways:
* Citrate cycle (TCA cycle); Pyrimidine metabolism; Alanine, aspartate and glutamate metabolism; Arginine and proline metabolism; D-Amino acid metabolism; Nitrogen metabolism
